Glycerophospholipid metabolism in Butyrivibrio hungatei

Class: Membrane lipid metabolism. Proteins placed by automatic annotation (unreviewed entries).

Member: glycerol-3-phosphate dehydrogenase [NAD(P)(+)] (EC 1.1.1.94); glycerol-3-phosphate dehydrogenase (NAD(+)) (EC 1.1.1.8). Genes: gpsA (bhn_I1283, A0A1D9P141), gpsA (SAMN02910451_01944, A0A1G5EHU9)
  sn-glycerol 3-phosphate + NAD(+) = dihydroxyacetone phosphate + NADH + H(+) [RHEA:11092]
  sn-glycerol 3-phosphate + NADP(+) = dihydroxyacetone phosphate + NADPH + H(+) [RHEA:11096]
